# Cell wall organisation > cellulose

Organism: Selaginella moellendorffii
Source: MapMan bin assignment (PLAZA 5.0)

Cell wall organisation > cellulose > cellulose synthase complex (CSC) (19):
- SMO115G0179
- SMO116G0331
- SMO117G0111
- SMO118G0402
- SMO118G0539
- SMO165G0114
- SMO174G0182
- SMO270G0058
- SMO329G0078
- SMO348G0053
- SMO356G0214
- SMO358G0430
- SMO361G0718
- SMO367G0501
- SMO367G0659
- SMO367G0774
- SMO367G1033
- SMO367G1199
- SMO367G1286

Cell wall organisation > cellulose > cellulose-hemicellulose network assembly (6):
SMO116G0036, SMO116G0268, SMO171G0039, SMO331G0085, SMO334G0090, SMO356G0396

Cell wall organisation > cellulose > cellulose modification (2):
- SMO270G0107
- SMO145G0157

Identifier: 21.1
Parent bin: Cell wall organisation
Child terms with annotated genes: Cell wall organisation > cellulose > cellulose synthase complex (CSC) (19); Cell wall organisation > cellulose > cellulose-hemicellulose network assembly (6); Cell wall organisation > cellulose > cellulose modification (2)
